2-oxoisovalerate dehydrogenase

Organism: Rattus norvegicus

Reactions catalysed
Ketoleucine + Thiamine pyrophosphate => 3-Methyl-1-hydroxybutyl-ThPP + Carbon dioxide
α-Ketoisovaleric acid + Thiamine pyrophosphate => 2-Methyl-1-hydroxypropyl-ThPP  + Carbon dioxide
3-Methyl-2-oxovaleric acid + Thiamine pyrophosphate => 2-Methyl-1-hydroxypropyl-ThPP  + Carbon dioxide

Subunits
2-oxoisovalerate dehydrogenase subunit alpha, mitochondrial (Bckdha, UniProt P11960), EC 1.2.4.4. The branched-chain alpha-keto dehydrogenase complex catalyzes the overall conversion of alpha-keto acids to acyl-CoA and CO(2). It contains multiple copies of three enzymatic components: branched-chain alpha-keto acid decarboxylase (E1), lipoamide acyltransferase (E2) and lipoamide dehydrogenase (E3).
2-oxoisovalerate dehydrogenase subunit beta, mitochondrial (Bckdhb, UniProt P35738), EC 1.2.4.4. The branched-chain alpha-keto dehydrogenase complex catalyzes the overall conversion of alpha-keto acids to acyl-CoA and CO(2). It contains multiple copies of three enzymatic components: branched-chain alpha-keto acid decarboxylase (E1), lipoamide acyltransferase (E2) and lipoamide dehydrogenase (E3).